Organism: Candidatus Nanohalobium constans, genome GCF_009617975.1 (Other_Archaea); 8 of 8 orthologous groups of one pathway present.

- NtpA, Archaeal/vacuolar-type H+-ATPase catalytic subunit A/Vma1 (COG1155; EC 7.1.2.2): LC1Nh_RS04200 (WP_153550455.1, 582 aa)
- NtpB, Archaeal/vacuolar-type H+-ATPase subunit B/Vma2 (COG1156; EC 7.1.2.2): LC1Nh_RS04195 (WP_153550454.1, 462 aa)
- NtpI, Archaeal/vacuolar-type H+-ATPase subunit I/STV1 (COG1269; EC 7.1.2.2): LC1Nh_RS04225 (WP_153550460.1, 604 aa)
- NtpE, Archaeal/vacuolar-type H+-ATPase subunit E/Vma4 (COG1390; EC 7.1.2.2): LC1Nh_RS04215 (WP_153550458.1, 184 aa)
- NtpD, Archaeal/vacuolar-type H+-ATPase subunit D/Vma8 (COG1394; EC 7.1.2.2): LC1Nh_RS04190 (WP_153550453.1, 208 aa)
- NtpF, Archaeal/vacuolar-type H+-ATPase subunit F/Vma7 (COG1436; EC 7.1.2.2): LC1Nh_RS04205 (WP_153550456.1, 102 aa)
- NtpC, Archaeal/vacuolar-type H+-ATPase subunit C/Vma6 (COG1527; EC 7.1.2.2): LC1Nh_RS04210 (WP_153550457.1, 329 aa)
- NtpH, Archaeal/vacuolar-type H+-ATPase subunit H (COG2811; EC 7.1.2.2): LC1Nh_RS04230 (WP_217907015.1, 106 aa)

Pathway or system: A/V-type ATP synthase.
